MapMan bin: RNA processing > RNA modification > tRNA methylation > tRNA guanosine-methyltransferase (TRM3)
Species: Daucus carota
Database: MapMan bin assignment (PLAZA 5.0)
Identifier: 16.5.7.8
Parent bin: RNA processing > RNA modification > tRNA methylation

Genes assigned to this bin (1):
- DCAR_005586
